Organism: Eimeria brunetti. Proteins placed by automatic annotation (unreviewed entries).

Sub-pathway: AMP from IMP
Step 1 of 2: adenylosuccinate synthase (EC 6.3.4.4). Genes: EBH_0043250 (U6LUZ3)
  IMP + L-aspartate + GTP = N(6)-(1,2-dicarboxyethyl)-AMP + GDP + phosphate + 2 H(+) [RHEA:15753]

Pathway: AMP biosynthesis via de novo pathway (purine metabolism) in Eimeria brunetti.
